Cell cycle > mitosis and meiosis > TPX2 prospindle assembly factor
Arabidopsis thaliana, MapMan bin assignment (Mercator4 X4, Ensembl Plants 39)

Identifier: 13.3.2
Parent bin: Cell cycle > mitosis and meiosis

Genes assigned to this bin (1):
- TPX2
